Protein translocation > chloroplast > thylakoid membrane SRP insertion system > SRP43-SRP54 transit complex > component cpSRP43
Secale cereale, MapMan bin assignment (PLAZA 5.0)

Identifier: 23.1.7.3.1
Parent bin: Protein translocation > chloroplast > thylakoid membrane SRP insertion system > SRP43-SRP54 transit complex

Genes assigned to this bin (1):
- GWHGASIY029450
